MapMan bin: Protein homeostasis > proteolysis > protease inhibitor activities > Cystatin protease inhibitor
Species: Avicennia marina
Database: MapMan bin assignment (PLAZA 5.0)
Identifier: 19.4.6.5
Parent bin: Protein homeostasis > proteolysis > protease inhibitor activities

Genes assigned to this bin (3):
- MSTRG.26921
- MSTRG.19779
- MSTRG.7159
